One subsystem of EMBL GEMs Roseovarius aestuarii CECT 7745, a genome-scale metabolic model of Roseovarius aestuarii CECT 7745: 44 reactions and 48 genes.
The model file names no subsystems; reactions are grouped by the subsystem or pathway that their identifiers have in BiGG, VMH, KEGG or MetaCyc, so a group may be only a fragment of its pathway.

1. Acetylornithine deacetylase, EC 3.5.1.16
   N2-Acetyl-L-ornithine + H2O -> Acetate + Ornithine  (cytosol)
   Genes: WP_085801414.1

2. Ornithine carbamoyltransferase, EC 2.1.3.3
   Carbamoyl phosphate + Ornithine <-> L-Citrulline + H+ + Phosphate  (cytosol)
   Genes: WP_085798773.1

3. Argininosuccinate synthase, EC 6.3.4.5
   L-Aspartate + ATP + L-Citrulline -> AMP + N(omega)-(L-Arginino)succinate + H+ + Diphosphate  (cytosol)
   Genes: WP_085799942.1

4. Argininosuccinate lyase, EC 4.3.2.1
   N(omega)-(L-Arginino)succinate <-> L-Arginine + Fumarate  (cytosol)
   Genes: WP_085802474.1

5. Arginine decarboxylase, EC 4.1.1.19
   L-Arginine + H+ -> Agmatine + CO2  (cytosol)
   Genes: WP_085800213.1

6. Agmatinase, EC 3.5.3.11
   Agmatine + H2O -> Putrescine + Urea  (cytosol)
   Genes: WP_085799265.1 or WP_085799387.1 or WP_085800165.1 or WP_085800348.1

7. Putrescine Transaminase, EC 2.6.1.82
   2-Oxoglutarate + Putrescine -> 4-Aminobutanal + L-Glutamate  (cytosol)
   Genes: WP_085799423.1 or WP_085800767.1

8. Aminobutyraldehyde dehydrogenase, EC 1.2.1.3
   4-Aminobutanal + H2O + NAD+ -> 4-Aminobutanoate + 2 H+ + NADH  (cytosol)
   Genes: WP_085800593.1 or WP_085802538.1

9. 4-aminobutyrate transaminase, EC 2.6.1.19
   4-Aminobutanoate + 2-Oxoglutarate -> L-Glutamate + Succinic semialdehyde  (cytosol)
   Genes: WP_085798486.1 or WP_085798568.1 or WP_085800767.1 or WP_085801788.1

10. N-acetylglutamate synthase, EC 2.3.1.1
   Acetyl-CoA + L-Glutamate -> N-Acetyl-L-glutamate + CoA + H+  (cytosol)
   Genes: WP_085799910.1

11. Acetylglutamate kinase, EC 2.7.2.8
   N-Acetyl-L-glutamate + ATP -> N-Acetyl-L-glutamyl 5-phosphate + ADP  (cytosol)
   Genes: WP_085800652.1

12. N-acetyl-g-glutamyl-phosphate reductase, EC 1.2.1.38
   N-Acetyl-L-glutamate 5-semialdehyde + NADP+ + Phosphate <-> N-Acetyl-L-glutamyl 5-phosphate + H+ + NADPH  (cytosol)

13. Acetylornithine transaminase, EC 2.6.1.11
   N2-Acetyl-L-ornithine + 2-Oxoglutarate <-> N-Acetyl-L-glutamate 5-semialdehyde + L-Glutamate  (cytosol)
   Genes: WP_085798441.1

14. N-acetylornithine deacetylase
   N-Acetyl-L-glutamate 5-semialdehyde + H2O -> Acetate + L-Glutamate 5-semialdehyde  (cytosol)
   Genes: WP_085801414.1

15. L-glutamate 5-semialdehyde dehydratase (spontaneous)
   L-Glutamate 5-semialdehyde -> 1-Pyrroline-5-carboxylate + H+ + H2O  (cytosol)
   Genes: none (spontaneous)

16. 1-pyrroline-5-carboxylate dehydrogenase, EC 1.5.1.12
   1-Pyrroline-5-carboxylate + 2 H2O + NAD+ -> L-Glutamate + H+ + NADH  (cytosol)
   Genes: WP_085801377.1

17. Glutamate 5-kinase, EC 2.7.2.11
   ATP + L-Glutamate -> ADP + L-Glutamate 5-phosphate  (cytosol)
   Genes: WP_085799609.1

18. Glutamate-5-semialdehyde dehydrogenase, EC 1.2.1.41
   L-Glutamate 5-phosphate + H+ + NADPH -> L-Glutamate 5-semialdehyde + NADP+ + Phosphate  (cytosol)
   Genes: WP_085799608.1

19. 2-keto-4-methylthiobutyrate transamination, EC 2.6.1.5, 2.6.1.57
   L-Glutamate + 2-keto-4-methylthiobutyrate -> 2-Oxoglutarate + L-Methionine  (cytosol)
   Genes: WP_085799856.1 or WP_085802491.1

20. Ornithine transaminase, EC 2.6.1.13
   2-Oxoglutarate + Ornithine -> L-Glutamate + L-Glutamate 5-semialdehyde  (cytosol)
   Genes: WP_085798441.1 or WP_085799423.1

21. Succinylornithine transaminase, EC 2.6.1.81
   2-Oxoglutarate + N2-Succinyl-L-ornithine -> L-Glutamate + N2-Succinyl-L-glutamate 5-semialdehyde  (cytosol)
   Genes: WP_085798441.1

22. Succinylglutamic semialdehyde dehydrogenase, EC 1.2.1.71
   H2O + NAD+ + N2-Succinyl-L-glutamate 5-semialdehyde -> 2 H+ + NADH + N2-Succinyl-L-glutamate  (cytosol)

23. Succinylglutamate desuccinylase, EC 3.5.1.96
   H2O + N2-Succinyl-L-glutamate -> L-Glutamate + Succinate  (cytosol)

24. Pyrroline-5-carboxylate reductase, EC 1.5.1.2
   1-Pyrroline-5-carboxylate + 2 H+ + NADPH -> NADP+ + L-Proline  (cytosol)
   Genes: WP_085801561.1

25. Proline dehydrogenase, EC 1.5.99.8
   FAD + L-Proline -> 1-Pyrroline-5-carboxylate + FADH2 + H+  (cytosol)
   Genes: WP_085801377.1

26. Gamma-hydroxybutyrate dehydrogenase (NADH), EC 1.1.1.61
   H+ + NADH + Succinic semialdehyde <-> Gamma-hydroxybutyrate + NAD+  (cytosol)
   Genes: WP_085800934.1

27. Succinate-semialdehyde dehydrogenase (NAD), EC 1.2.1.24
   H2O + NAD+ + Succinic semialdehyde -> 2 H+ + NADH + Succinate  (cytosol)
   Genes: WP_085799528.1 or WP_085799547.1 or WP_085801797.1 or WP_085801835.1

28. Succinate-semialdehyde dehydrogenase (NADP), EC 1.2.1.79
   H2O + NADP+ + Succinic semialdehyde -> 2 H+ + NADPH + Succinate  (cytosol)
   Genes: WP_085798584.1 or WP_085799528.1 or WP_085799547.1 or WP_085800935.1 or WP_085801797.1

29. Spermidine synthase, EC 2.5.1.16
   S-Adenosylmethioninamine + Putrescine -> 5-Methylthioadenosine + H+ + Spermidine  (cytosol)

30. 5  methylthioadenosine phosphorylase, EC 2.4.2.28
   5-Methylthioadenosine + Phosphate -> Adenine + 5-Methylthio-5-deoxy-D-ribose 1-phosphate  (cytosol)
   Genes: WP_085800566.1

31. 5-methylthioribose-1-phosphate isomerase, EC 5.3.1.23
   5-Methylthio-5-deoxy-D-ribose 1-phosphate <-> 5-Methylthio-5-deoxy-D-ribulose 1-phosphate  (cytosol)
   Genes: WP_085798623.1

32. 5-Methylthio-5-deoxy-D-ribulose 1-phosphate dehydratase, EC 4.2.1.109
   5-Methylthio-5-deoxy-D-ribulose 1-phosphate -> H2O + 2,3-diketo-5-methylthio-1-phosphopentane  (cytosol)

33. 2,3-diketo-5-methylthio-1-phosphopentane degradation reaction
   3 H2O + 2 NAD+ + 2,3-diketo-5-methylthio-1-phosphopentane -> Formate + 4 H+ + 2 NADH + Phosphate + 2-keto-4-methylthiobutyrate  (cytosol)

34. L Arginine pyruvate transaminase, EC 2.6.1.84
   L-Arginine + Pyruvate <-> L-Alanine + 2-Oxoarginine  (cytosol)
   Genes: WP_085798580.1

35. Oxoarginine decarboxylase, EC 4.1.1.75
   H+ + 2-Oxoarginine -> CO2 + 4-Guanidinobutanal  (cytosol)
   Genes: WP_085798579.1

36. 4 Guanidinobutanoate, EC 1.2.1.54
   H2O + NAD+ + 4-Guanidinobutanal -> 2 H+ + NADH + 4 Guanidinobutanoate  (cytosol)
   Genes: WP_085800263.1

37. 4-Guanidinobutanoate amidinohydrolase, EC 3.5.3.7
   H2O + 4 Guanidinobutanoate -> 4-Aminobutanoate + Urea  (cytosol)
   Genes: WP_085798925.1

38. Arginine succinyltransferase, EC 2.3.1.109
   L-Arginine + Succinyl-CoA -> CoA + H+ + N2-Succinyl-L-arginine  (cytosol)

39. Succinylarginine dihydrolase, EC 3.5.3.23
   2 H+ + 2 H2O + N2-Succinyl-L-arginine -> CO2 + 2 Ammonium + N2-Succinyl-L-ornithine  (cytosol)
   Genes: WP_085798441.1

40. Ornithine cyclodeaminase, EC 4.3.1.12
   Ornithine -> Ammonium + L-Proline  (cytosol)
   Genes: WP_085798324.1 or WP_085799676.1 or WP_085801489.1 or WP_085802347.1

41. Ornithine Decarboxylase, EC 4.1.1.17
   H+ + Ornithine -> CO2 + Putrescine  (cytosol)
   Genes: WP_085801341.1

42. Adenosylmethionine decarboxylase, EC 4.1.1.50
   S-Adenosyl-L-methionine + H+ -> S-Adenosylmethioninamine + CO2  (cytosol)

43. Aminopeptidase (pro-gly)
   H2O + L-Prolinylglycine -> Glycine + L-Proline  (cytosol)
   Genes: WP_085799658.1 or WP_085800337.1 or WP_085800423.1

44. Carbamoyl-phosphate synthase (glutamine-hydrolysing), EC 6.3.5.5
   2 ATP + L-Glutamine + H2O + Bicarbonate -> 2 ADP + Carbamoyl phosphate + L-Glutamate + 2 H+ + Phosphate  (cytosol)
   Genes: WP_085798467.1 or WP_085802121.1 or (WP_085798467.1 and WP_085802121.1)

Genes: WP_085798486.1, WP_085798568.1, WP_085800767.1, WP_085801788.1, WP_085800593.1, WP_085802538.1, WP_085800652.1, WP_085799910.1, WP_085801414.1, WP_085798441.1, WP_085799265.1, WP_085799387.1, WP_085800165.1, WP_085800348.1, WP_085799658.1, WP_085800337.1, WP_085800423.1, WP_085800213.1, WP_085802474.1, WP_085799942.1, WP_085798580.1, WP_085798467.1, WP_085802121.1, WP_085799608.1, WP_085800263.1, WP_085800934.1, WP_085799609.1, WP_085798925.1, WP_085800566.1, WP_085798623.1, WP_085798579.1, WP_085798773.1, WP_085798324.1, WP_085799676.1, WP_085801489.1, WP_085802347.1, WP_085801341.1, WP_085799423.1, WP_085801377.1, WP_085801561.1, WP_085799528.1, WP_085799547.1, WP_085801797.1, WP_085801835.1, WP_085798584.1, WP_085800935.1, WP_085799856.1, WP_085802491.1

Subsystem: Arginine and proline metabolism